One subsystem of EMBL GEMs Alicyclobacillus acidiphilus NBRC 100859, a genome-scale metabolic model of Alicyclobacillus acidiphilus NBRC 100859: 114 reactions and 17 genes.
The model file names no subsystems; reactions are grouped by the subsystem or pathway that their identifiers have in BiGG, VMH, KEGG or MetaCyc, so a group may be only a fragment of its pathway.

1. 2-acyl-glycerophospho-ethanolamine acyltransferase (n-C18:1)
   2-Acyl-sn-glycero-3-phosphoethanolamine (n-C18:1) + ATP + Octadecenoate (n-C18:1) -> AMP + Phosphatidylethanolamine (dioctadec-11-enoyl, n-C18:1) + Diphosphate  (cytosol)
   Genes: WP_067620240.1 or WP_067620978.1

2. 2-acyl-glycerophospho-glycerol acyltransferase (n-C18:1)
   2-Acyl-sn-glycero-3-phosphoglycerol (n-C18:1) + ATP + Octadecenoate (n-C18:1) -> AMP + Phosphatidylglycerol (dioctadec-11-enoyl, n-C18:1) + Diphosphate  (cytosol)
   Genes: WP_067620240.1 or WP_067620978.1

3. Acyl-(acyl carrier protein):phosphate acyltransferase (C12:0)
   Dodecanoyl-ACP (n-C12:0ACP) + H+ + Phosphate -> Acyl carrier protein + Dodecanoly-phosphate (n-C12:0)  (cytosol)
   Genes: WP_067621331.1

4. Acyl-phosphate:glycerol-3-phosphate acyltransferase (C12:0)
   Dodecanoly-phosphate (n-C12:0) + Glycerol 3-phosphate -> 1-dodecanoyl-sn-glycerol 3-phosphate + H+ + Phosphate  (cytosol)
   Genes: WP_083511761.1

5. 1-tetradecanoyl-sn-glycerol 3-phosphate O-acyltransferase (n-C12:0), EC 2.3.1.51
   1-dodecanoyl-sn-glycerol 3-phosphate + Dodecanoyl-ACP (n-C12:0ACP) -> Acyl carrier protein + 1,2-didodecanoyl-sn-glycerol 3-phosphate  (cytosol)
   Genes: WP_083511759.1

6. CDP-diacylglycerol synthetase (n-C12:0), EC 2.7.7.41
   CTP + H+ + 1,2-didodecanoyl-sn-glycerol 3-phosphate -> CDP-1,2-didodecanoylglycerol + Diphosphate  (cytosol)
   Genes: WP_067617096.1 or WP_067617132.1

7. Phosphatidylglycerol synthase (n-C12:0), EC 2.7.8.5
   CDP-1,2-didodecanoylglycerol + Glycerol 3-phosphate -> CMP + H+ + Phosphatidylglycerophosphate (didodecanoyl, n-C12:0)  (cytosol)
   Genes: WP_067625739.1

8. Acyl-(acyl carrier protein):phosphate acyltransferase (C14:0)
   H+ + Myristoyl-ACP (n-C14:0ACP) + Phosphate -> Acyl carrier protein + Tetradecanoyl-phosphate (n-C14:0)  (cytosol)
   Genes: WP_067621331.1

9. Acyl-phosphate:glycerol-3-phosphate acyltransferase (C14:0)
   Glycerol 3-phosphate + Tetradecanoyl-phosphate (n-C14:0) -> 1-tetradecanoyl-sn-glycerol 3-phosphate + H+ + Phosphate  (cytosol)
   Genes: WP_083511761.1

10. 1-tetradecanoyl-sn-glycerol 3-phosphate O-acyltransferase (n-C14:0), EC 2.3.1.51
   1-tetradecanoyl-sn-glycerol 3-phosphate + Myristoyl-ACP (n-C14:0ACP) -> Acyl carrier protein + 1,2-ditetradecanoyl-sn-glycerol 3-phosphate  (cytosol)
   Genes: WP_083511759.1

11. CDP-diacylglycerol synthetase (n-C14:0), EC 2.7.7.41
   CTP + H+ + 1,2-ditetradecanoyl-sn-glycerol 3-phosphate -> CDP-1,2-ditetradecanoylglycerol + Diphosphate  (cytosol)
   Genes: WP_067617096.1 or WP_067617132.1

12. Phosphatidylglycerol synthase (n-C14:0)
   CDP-1,2-ditetradecanoylglycerol + Glycerol 3-phosphate -> CMP + H+ + Phosphatidylglycerophosphate (ditetradecanoyl, n-C14:0)  (cytosol)
   Genes: WP_067625739.1

13. Phosphatidate phosphatase (n-C14:0)
   H2O + 1,2-ditetradecanoyl-sn-glycerol 3-phosphate -> 1,2-Diacyl-sn-glycerol (ditetradecanoyl, n-C14:0) + Phosphate  (cytosol)

14. Diacylglycerol kinase (n-C14:0)
   1,2-Diacyl-sn-glycerol (ditetradecanoyl, n-C14:0) + ATP -> ADP + H+ + 1,2-ditetradecanoyl-sn-glycerol 3-phosphate  (cytosol)
   Genes: WP_067621976.1

15. Acyl-(acyl carrier protein):phosphate acyltransferase (C14:1)
   H+ + Phosphate + Cis-tetradec-7-enoyl-[acyl-carrier protein] (n-C14:1) -> Acyl carrier protein + Tetradecanoyl-phosphate (n-C14:1)  (cytosol)
   Genes: WP_067621331.1

16. Acyl-phosphate:glycerol-3-phosphate acyltransferase (C14:1)
   Glycerol 3-phosphate + Tetradecanoyl-phosphate (n-C14:1) -> 1-tetradec-7-enoyl-sn-glycerol 3-phosphate + H+ + Phosphate  (cytosol)
   Genes: WP_083511761.1

17. 1-tetradec-7-enoyl-sn-glycerol 3-phosphate O-acyltransferase (n-C14:1), EC 2.3.1.51
   1-tetradec-7-enoyl-sn-glycerol 3-phosphate + Cis-tetradec-7-enoyl-[acyl-carrier protein] (n-C14:1) -> Acyl carrier protein + 1,2-ditetradec-7-enoyl-sn-glycerol 3-phosphate  (cytosol)
   Genes: WP_083511759.1

18. CDP-diacylglycerol synthetase (n-C14:1), EC 2.7.7.41
   CTP + H+ + 1,2-ditetradec-7-enoyl-sn-glycerol 3-phosphate -> CDP-1,2-ditetradec-7-enoylglycerol + Diphosphate  (cytosol)
   Genes: WP_067617132.1

19. Phosphatidylglycerol synthase (n-C14:1)
   CDP-1,2-ditetradec-7-enoylglycerol + Glycerol 3-phosphate -> CMP + H+ + Phosphatidylglycerophosphate (ditetradec-7-enoyl, n-C14:1)  (cytosol)
   Genes: WP_067625739.1

20. Acylphosphatase (C14:1)
   H2O + Tetradecanoyl-phosphate (n-C14:1) -> 2 H+ + Phosphate + Tetradecenoate (n-C14:1)  (cytosol)

21. 2-acyl-glycerophospho-ethanolamine acyltransferase (n-C14:1)
   2-Acyl-sn-glycero-3-phosphoethanolamine (n-C14:1) + ATP + Tetradecenoate (n-C14:1) -> AMP + Phosphatidylethanolamine (ditetradec-7-enoyl, n-C14:1) + Diphosphate  (cytosol)
   Genes: WP_067620240.1 or WP_067620978.1

22. 2-acyl-glycerophospho-glycerol acyltransferase (n-C14:1)
   2-Acyl-sn-glycero-3-phosphoglycerol (n-C14:1) + ATP + Tetradecenoate (n-C14:1) -> AMP + Phosphatidylglycerol (ditetradec-7-enoyl, n-C14:1) + Diphosphate  (cytosol)
   Genes: WP_067620240.1 or WP_067620978.1

23. Acyl-(acyl carrier protein):phosphate acyltransferase (C16:0)
   H+ + Palmitoyl-ACP (n-C16:0ACP) + Phosphate -> Acyl carrier protein + Hexadecanoyl-phosphate (n-C16:0)  (cytosol)
   Genes: WP_067621331.1

24. Acyl-phosphate:glycerol-3-phosphate acyltransferase (C16:0)
   Glycerol 3-phosphate + Hexadecanoyl-phosphate (n-C16:0) -> 1-hexadecanoyl-sn-glycerol 3-phosphate + H+ + Phosphate  (cytosol)
   Genes: WP_083511761.1

25. 1-hexadecanoyl-sn-glycerol 3-phosphate O-acyltransferase (n-C16:0), EC 2.3.1.51
   1-hexadecanoyl-sn-glycerol 3-phosphate + Palmitoyl-ACP (n-C16:0ACP) -> Acyl carrier protein + 1,2-dihexadecanoyl-sn-glycerol 3-phosphate  (cytosol)
   Genes: WP_083511759.1

26. CDP-diacylglycerol synthetase (n-C16:0), EC 2.7.7.41
   CTP + H+ + 1,2-dihexadecanoyl-sn-glycerol 3-phosphate -> CDP-1,2-dihexadecanoylglycerol + Diphosphate  (cytosol)
   Genes: WP_067617096.1 or WP_067617132.1

27. Phosphatidylglycerol synthase (n-C16:0), EC 2.7.8.5
   CDP-1,2-dihexadecanoylglycerol + Glycerol 3-phosphate -> CMP + H+ + Phosphatidylglycerophosphate (dihexadecanoyl, n-C16:0)  (cytosol)
   Genes: WP_067625739.1

28. Phosphatidylserine syntase (n-C16:0), EC 2.7.8.8
   CDP-1,2-dihexadecanoylglycerol + L-Serine -> CMP + H+ + Phosphatidylserine (dihexadecanoyl, n-C16:0)  (cytosol)

29. Phosphatidylserine decarboxylase (n-C16:0), EC 4.1.1.65
   H+ + Phosphatidylserine (dihexadecanoyl, n-C16:0) -> CO2 + Phosphatidylethanolamine (dihexadecanoyl, n-C16:0)  (cytosol)
   Genes: WP_067621323.1

30. Acyl-(acyl carrier protein):phosphate acyltransferase (C16:1)
   H+ + Cis-hexadec-9-enoyl-[acyl-carrier protein] (n-C16:1) + Phosphate -> Acyl carrier protein + Hexadecanoyl-phosphate (n-C16:1)  (cytosol)
   Genes: WP_067621331.1

31. Acyl-phosphate:glycerol-3-phosphate acyltransferase (C16:1)
   Glycerol 3-phosphate + Hexadecanoyl-phosphate (n-C16:1) -> 1-hexadec-9-enoyl-sn-glycerol 3-phosphate + H+ + Phosphate  (cytosol)
   Genes: WP_083511761.1

32. 1-hexadec-7-enoyl-sn-glycerol 3-phosphate O-acyltransferase (n-C16:1), EC 2.3.1.51
   1-hexadec-9-enoyl-sn-glycerol 3-phosphate + Cis-hexadec-9-enoyl-[acyl-carrier protein] (n-C16:1) -> Acyl carrier protein + 1,2-dihexadec-9-enoyl-sn-glycerol 3-phosphate  (cytosol)
   Genes: WP_083511759.1

33. CDP-diacylglycerol synthetase (n-C16:1), EC 2.7.7.41
   CTP + H+ + 1,2-dihexadec-9-enoyl-sn-glycerol 3-phosphate -> CDP-1,2-dihexadec-9-enoylglycerol + Diphosphate  (cytosol)
   Genes: WP_067617096.1 or WP_067617132.1

34. Phosphatidylglycerol synthase (n-C16:1), EC 2.7.8.5
   CDP-1,2-dihexadec-9-enoylglycerol + Glycerol 3-phosphate -> CMP + H+ + Phosphatidylglycerophosphate (dihexadec-9-enoyl, n-C16:1)  (cytosol)
   Genes: WP_067625739.1

35. Acyl-(acyl carrier protein):phosphate acyltransferase (C18:0)
   H+ + Octadecanoyl-ACP (n-C18:0ACP) + Phosphate -> Acyl carrier protein + Octadecanoyl-phosphate (n-C18:0)  (cytosol)
   Genes: WP_067621331.1

36. Acyl-phosphate:glycerol-3-phosphate acyltransferase (C18:0)
   Glycerol 3-phosphate + Octadecanoyl-phosphate (n-C18:0) -> 1-octadecanoyl-sn-glycerol 3-phosphate + H+ + Phosphate  (cytosol)
   Genes: WP_083511761.1

37. 1-octadecanoyl-sn-glycerol 3-phosphate O-acyltransferase (n-C18:0), EC 2.3.1.51
   1-octadecanoyl-sn-glycerol 3-phosphate + Octadecanoyl-ACP (n-C18:0ACP) -> Acyl carrier protein + 1,2-dioctadecanoyl-sn-glycerol 3-phosphate  (cytosol)
   Genes: WP_083511759.1

38. CDP-diacylglycerol synthetase (n-C18:0), EC 2.7.7.41
   CTP + H+ + 1,2-dioctadecanoyl-sn-glycerol 3-phosphate -> CDP-1,2-dioctadecanoylglycerol + Diphosphate  (cytosol)
   Genes: WP_067617096.1 or WP_067617132.1

39. Phosphatidylglycerol synthase (n-C18:0), EC 2.7.8.5
   CDP-1,2-dioctadecanoylglycerol + Glycerol 3-phosphate -> CMP + H+ + Phosphatidylglycerophosphate (dioctadecanoyl, n-C18:0)  (cytosol)
   Genes: WP_067625739.1

40. Phosphatidylserine syntase (n-C18:0), EC 2.7.8.8
   CDP-1,2-dioctadecanoylglycerol + L-Serine -> CMP + H+ + Phosphatidylserine (dioctadecanoyl, n-C18:0)  (cytosol)

41. Phosphatidylserine decarboxylase (n-C18:0), EC 4.1.1.65
   H+ + Phosphatidylserine (dioctadecanoyl, n-C18:0) -> CO2 + Phosphatidylethanolamine (dioctadecanoyl, n-C18:0)  (cytosol)
   Genes: WP_067621323.1

42. Acyl-(acyl carrier protein):phosphate acyltransferase (C18:1)
   H+ + Cis-octadec-11-enoyl-[acyl-carrier protein] (n-C18:1) + Phosphate -> Acyl carrier protein + Octadecanoyl-phosphate (n-C18:1)  (cytosol)
   Genes: WP_067621331.1

43. Acyl-phosphate:glycerol-3-phosphate acyltransferase (C18:1)
   Glycerol 3-phosphate + Octadecanoyl-phosphate (n-C18:1) -> 1-octadec-11-enoyl-sn-glycerol 3-phosphate + H+ + Phosphate  (cytosol)
   Genes: WP_083511761.1

44. 1-octadec-7-enoyl-sn-glycerol 3-phosphate O-acyltransferase (n-C18:1), EC 2.3.1.51
   1-octadec-11-enoyl-sn-glycerol 3-phosphate + Cis-octadec-11-enoyl-[acyl-carrier protein] (n-C18:1) -> Acyl carrier protein + 1,2-dioctadec-11-enoyl-sn-glycerol 3-phosphate  (cytosol)
   Genes: WP_083511759.1

45. CDP-diacylglycerol synthetase (n-C18:1), EC 2.7.7.41
   CTP + H+ + 1,2-dioctadec-11-enoyl-sn-glycerol 3-phosphate -> CDP-1,2-dioctadec-11-enoylglycerol + Diphosphate  (cytosol)
   Genes: WP_067617096.1 or WP_067617132.1

46. Phosphatidylglycerol synthase (n-C18:1), EC 2.7.8.5
   CDP-1,2-dioctadec-11-enoylglycerol + Glycerol 3-phosphate -> CMP + H+ + Phosphatidylglycerophosphate (dioctadec-11-enoyl, n-C18:1)  (cytosol)
   Genes: WP_067625739.1

47. Phosphatidate phosphatase (n-C18:1)
   H2O + 1,2-dioctadec-11-enoyl-sn-glycerol 3-phosphate -> 1,2-Diacyl-sn-glycerol (dioctadec-11-enoyl, n-C18:1) + Phosphate  (cytosol)

48. Diacylglycerol kinase (n-C18:1)
   1,2-Diacyl-sn-glycerol (dioctadec-11-enoyl, n-C18:1) + ATP -> ADP + H+ + 1,2-dioctadec-11-enoyl-sn-glycerol 3-phosphate  (cytosol)
   Genes: WP_067621976.1

49. Diacylglycerol kinase (n-C12:0)
   1,2-Diacyl-sn-glycerol (didodecanoyl, n-C12:0) + ATP -> ADP + H+ + 1,2-didodecanoyl-sn-glycerol 3-phosphate  (cytosol)
   Genes: WP_067621976.1

50. Diacylglycerol kinase (n-C14:1)
   1,2-Diacyl-sn-glycerol (ditetradec-7-enoyl, n-C14:1) + ATP -> ADP + H+ + 1,2-ditetradec-7-enoyl-sn-glycerol 3-phosphate  (cytosol)
   Genes: WP_067621976.1

51. Diacylglycerol kinase (n-C16:0), EC 2.7.1.107
   1,2-Diacyl-sn-glycerol (dihexadecanoyl, n-C16:0) + ATP -> ADP + H+ + 1,2-dihexadecanoyl-sn-glycerol 3-phosphate  (cytosol)
   Genes: WP_067621976.1

52. Diacylglycerol kinase (n-C16:1)
   1,2-Diacyl-sn-glycerol (dihexadec-9-enoyl, n-C16:1) + ATP -> ADP + H+ + 1,2-dihexadec-9-enoyl-sn-glycerol 3-phosphate  (cytosol)
   Genes: WP_067621976.1

53. Diacylglycerol kinase (n-C18:0)
   1,2-Diacyl-sn-glycerol (dioctadecanoyl, n-C18:0) + ATP -> ADP + H+ + 1,2-dioctadecanoyl-sn-glycerol 3-phosphate  (cytosol)
   Genes: WP_067621976.1

54. Glycerophosphodiester phosphodiesterase (Glycerophosphocholine), EC 3.1.4.46
   Sn-Glycero-3-phosphocholine + H2O -> Choline + Glycerol 3-phosphate + H+  (cytosol)
   Genes: WP_067621030.1 or WP_067623411.1

55. Glycerol-3-phosphate acyltransferase (C12:0), EC 2.3.1.15
   Dodecanoyl-ACP (n-C12:0ACP) + Glycerol 3-phosphate -> 1-dodecanoyl-sn-glycerol 3-phosphate + Acyl carrier protein  (cytosol)
   Genes: WP_067621331.1

56. Glycerol-3-phosphate acyltransferase (C14:0), EC 2.3.1.15
   Glycerol 3-phosphate + Myristoyl-ACP (n-C14:0ACP) -> 1-tetradecanoyl-sn-glycerol 3-phosphate + Acyl carrier protein  (cytosol)
   Genes: WP_067621331.1

57. Glycerol-3-phosphate acyltransferase (C16:0), EC 2.3.1.15
   Glycerol 3-phosphate + Palmitoyl-ACP (n-C16:0ACP) -> 1-hexadecanoyl-sn-glycerol 3-phosphate + Acyl carrier protein  (cytosol)
   Genes: WP_067621331.1

58. Glycerol-3-phosphate acyltransferase (C16:1), EC 2.3.1.15
   Glycerol 3-phosphate + Cis-hexadec-9-enoyl-[acyl-carrier protein] (n-C16:1) -> 1-hexadec-9-enoyl-sn-glycerol 3-phosphate + Acyl carrier protein  (cytosol)
   Genes: WP_067621331.1

59. Glycerol-3-phosphate acyltransferase (C18:0), EC 2.3.1.15
   Glycerol 3-phosphate + Octadecanoyl-ACP (n-C18:0ACP) -> 1-octadecanoyl-sn-glycerol 3-phosphate + Acyl carrier protein  (cytosol)
   Genes: WP_067621331.1

60. Glycerol-3-phosphate acyltransferase (C18:1), EC 2.3.1.15
   Glycerol 3-phosphate + Cis-octadec-11-enoyl-[acyl-carrier protein] (n-C18:1) -> 1-octadec-11-enoyl-sn-glycerol 3-phosphate + Acyl carrier protein  (cytosol)
   Genes: WP_067621331.1

61. Glycerol-3-phosphate dehydrogenase (NAD), EC 1.1.1.94
   Glycerol 3-phosphate + NAD+ <-> Dihydroxyacetone phosphate + H+ + NADH  (cytosol)
   Genes: WP_067622765.1

62. Glycerol 3 phosphate dehydrogenase  menaquinone 7
   Glycerol 3-phosphate + Menaquinone 7 -> Dihydroxyacetone phosphate + Menaquinol 7  (cytosol)
   Genes: WP_067624585.1

63. Lysophospholipase L2 (2-acylglycerophosphoethanolamine, n-C16:0), EC 3.1.1.5
   2-Acyl-sn-glycero-3-phosphoethanolamine (n-C16:0) + H2O -> Sn-Glycero-3-phosphoethanolamine + H+ + Hexadecanoate (n-C16:0)  (cytosol)
   Genes: WP_067618427.1

64. Glycerophosphodiester phosphodiesterase (Glycerophosphoethanolamine), EC 3.1.4.46
   Sn-Glycero-3-phosphoethanolamine + H2O -> Ethanolamine + Glycerol 3-phosphate + H+  (cytosol)
   Genes: WP_067621030.1 or WP_067623411.1 or WP_083511504.1

65. 2-acyl-glycerophospho-ethanolamine acyltransferase (n-C16:0), EC 2.3.1.40
   2-Acyl-sn-glycero-3-phosphoethanolamine (n-C16:0) + ATP + Hexadecanoate (n-C16:0) -> AMP + Phosphatidylethanolamine (dihexadecanoyl, n-C16:0) + Diphosphate  (cytosol)
   Genes: WP_067620240.1 or WP_067620978.1

66. 2-acyl-glycerophospho-glycerol acyltransferase (n-C16:0)
   2-Acyl-sn-glycero-3-phosphoglycerol (n-C16:0) + ATP + Hexadecanoate (n-C16:0) -> AMP + Phosphatidylglycerol (dihexadecanoyl, n-C16:0) + Diphosphate  (cytosol)
   Genes: WP_067620240.1 or WP_067620978.1

67. Lysophospholipase L2 (2-acylglycerophosphoethanolamine, n-C18:0), EC 3.1.1.5
   2-Acyl-sn-glycero-3-phosphoethanolamine (n-C18:0) + H2O -> Sn-Glycero-3-phosphoethanolamine + H+ + Octadecanoate (n-C18:0)  (cytosol)
   Genes: WP_067618427.1

68. 2-acyl-glycerophospho-ethanolamine acyltransferase (n-C18:0), EC 2.3.1.40
   2-Acyl-sn-glycero-3-phosphoethanolamine (n-C18:0) + ATP + Octadecanoate (n-C18:0) -> AMP + Phosphatidylethanolamine (dioctadecanoyl, n-C18:0) + Diphosphate  (cytosol)
   Genes: WP_067620240.1 or WP_067620978.1

69. 2-acyl-glycerophospho-glycerol acyltransferase (n-C18:0)
   2-Acyl-sn-glycero-3-phosphoglycerol (n-C18:0) + ATP + Octadecanoate (n-C18:0) -> AMP + Phosphatidylglycerol (dioctadecanoyl, n-C18:0) + Diphosphate  (cytosol)
   Genes: WP_067620240.1 or WP_067620978.1

70. Lysophospholipase L2 (2-acylglycerophosphoglycerol, n-C12:0)
   2-Acyl-sn-glycero-3-phosphoglycerol (n-C12:0) + H2O -> Dodecanoate (n-C12:0) + Glycerophosphoglycerol + H+  (cytosol)

71. 2-acyl-glycerophospho-ethanolamine acyltransferase (n-C12:0)
   2-Acyl-sn-glycero-3-phosphoethanolamine (n-C12:0) + ATP + Dodecanoate (n-C12:0) -> AMP + Phosphatidylethanolamine (didodecanoyl, n-C12:0) + Diphosphate  (cytosol)
   Genes: WP_067620240.1 or WP_067620978.1

72. 2-acyl-glycerophospho-glycerol acyltransferase (n-C12:0)
   2-Acyl-sn-glycero-3-phosphoglycerol (n-C12:0) + ATP + Dodecanoate (n-C12:0) -> AMP + Phosphatidylglycerol (didodecanoyl, n-C12:0) + Diphosphate  (cytosol)
   Genes: WP_067620240.1 or WP_067620978.1

73. Glycerophosphodiester phosphodiesterase (Glycerophosphoglycerol), EC 3.1.4.46
   Glycerophosphoglycerol + H2O -> Glycerol + Glycerol 3-phosphate + H+  (cytosol)
   Genes: WP_067621030.1 or WP_067623411.1

74. Lysophospholipase L2 (2-acylglycerophosphoglycerol, n-C14:0)
   2-Acyl-sn-glycero-3-phosphoglycerol (n-C14:0) + H2O -> Glycerophosphoglycerol + H+ + Tetradecanoate (n-C14:0)  (cytosol)

75. 2-acyl-glycerophospho-ethanolamine acyltransferase (n-C14:0)
   2-Acyl-sn-glycero-3-phosphoethanolamine (n-C14:0) + ATP + Tetradecanoate (n-C14:0) -> AMP + Phosphatidylethanolamine (ditetradecanoyl, n-C14:0) + Diphosphate  (cytosol)
   Genes: WP_067620240.1 or WP_067620978.1

76. 2-acyl-glycerophospho-glycerol acyltransferase (n-C14:0)
   2-Acyl-sn-glycero-3-phosphoglycerol (n-C14:0) + ATP + Tetradecanoate (n-C14:0) -> AMP + Phosphatidylglycerol (ditetradecanoyl, n-C14:0) + Diphosphate  (cytosol)
   Genes: WP_067620240.1 or WP_067620978.1

77. Lysophospholipase L2 (2-acylglycerophosphoglycerol, n-C14:1)
   2-Acyl-sn-glycero-3-phosphoglycerol (n-C14:1) + H2O -> Glycerophosphoglycerol + H+ + Tetradecenoate (n-C14:1)  (cytosol)

78. Lysophospholipase L2 (2-acylglycerophosphoglycerol, n-C16:0)
   2-Acyl-sn-glycero-3-phosphoglycerol (n-C16:0) + H2O -> Glycerophosphoglycerol + H+ + Hexadecanoate (n-C16:0)  (cytosol)

79. Lysophospholipase L2 (2-acylglycerophosphoglycerol, n-C16:1)
   2-Acyl-sn-glycero-3-phosphoglycerol (n-C16:1) + H2O -> Glycerophosphoglycerol + H+ + Hexadecenoate (n-C16:1)  (cytosol)

80. 2-acyl-glycerophospho-ethanolamine acyltransferase (n-C16:1)
   2-Acyl-sn-glycero-3-phosphoethanolamine (n-C16:1) + ATP + Hexadecenoate (n-C16:1) -> AMP + Phosphatidylethanolamine (dihexadec-9enoyl, n-C16:1) + Diphosphate  (cytosol)
   Genes: WP_067620240.1 or WP_067620978.1

81. 2-acyl-glycerophospho-glycerol acyltransferase (n-C16:1)
   2-Acyl-sn-glycero-3-phosphoglycerol (n-C16:1) + ATP + Hexadecenoate (n-C16:1) -> AMP + Phosphatidylglycerol (dihexadec-9-enoyl, n-C16:1) + Diphosphate  (cytosol)
   Genes: WP_067620240.1 or WP_067620978.1

82. Phosphatidate phosphatase (periplasmic, n-C12:0)
   H2O + 1,2-didodecanoyl-sn-glycerol 3-phosphate -> 1,2-Diacyl-sn-glycerol (didodecanoyl, n-C12:0) + Phosphate  (periplasm)

83. Phosphatidate phosphatase (periplasmic, n-C14:1)
   H2O + 1,2-ditetradec-7-enoyl-sn-glycerol 3-phosphate -> 1,2-Diacyl-sn-glycerol (ditetradec-7-enoyl, n-C14:1) + Phosphate  (periplasm)

84. Phosphatidate phosphatase (periplasmic, n-C16:0), EC 3.1.3.4
   H2O + 1,2-dihexadecanoyl-sn-glycerol 3-phosphate -> 1,2-Diacyl-sn-glycerol (dihexadecanoyl, n-C16:0) + Phosphate  (periplasm)

85. Phosphatidate phosphatase (periplasmic, n-C16:1)
   H2O + 1,2-dihexadec-9-enoyl-sn-glycerol 3-phosphate -> 1,2-Diacyl-sn-glycerol (dihexadec-9-enoyl, n-C16:1) + Phosphate  (periplasm)

86. Phosphatidylglycerol phosphate phosphatase (periplasm, n-C14:0), EC 3.1.3.27
   H2O + Phosphatidylglycerophosphate (didodecanoyl, n-C12:0) -> Phosphatidylglycerol (didodecanoyl, n-C12:0) + Phosphate  (periplasm)

87. Phospholipase A1 (phosphatidylglycerol, n-C12:0) (periplasm)
   H2O + Phosphatidylglycerol (didodecanoyl, n-C12:0) -> 2-Acyl-sn-glycero-3-phosphoglycerol (n-C12:0) + Dodecanoate (n-C12:0) + H+  (periplasm)

88. Phosphatidylglycerol phosphate phosphatase (periplasm, n-C14:0)
   H2O + Phosphatidylglycerophosphate (ditetradecanoyl, n-C14:0) -> Phosphatidylglycerol (ditetradecanoyl, n-C14:0) + Phosphate  (periplasm)

89. Phospholipase A1 (phosphatidylglycerol, n-C14:0) (periplasm)
   H2O + Phosphatidylglycerol (ditetradecanoyl, n-C14:0) -> 2-Acyl-sn-glycero-3-phosphoglycerol (n-C14:0) + H+ + Tetradecanoate (n-C14:0)  (periplasm)

90. Phosphatidylglycerol phosphate phosphatase (periplasm, n-C14:1)
   H2O + Phosphatidylglycerophosphate (ditetradec-7-enoyl, n-C14:1) -> Phosphatidylglycerol (ditetradec-7-enoyl, n-C14:1) + Phosphate  (periplasm)

91. Phospholipase A1 (phosphatidylglycerol, n-C14:1) (periplasm)
   H2O + Phosphatidylglycerol (ditetradec-7-enoyl, n-C14:1) -> 2-Acyl-sn-glycero-3-phosphoglycerol (n-C14:1) + H+ + Tetradecenoate (n-C14:1)  (periplasm)

92. Phosphatidylglycerol phosphate phosphatase (periplasm, n-C16:0), EC 3.1.3.27
   H2O + Phosphatidylglycerophosphate (dihexadecanoyl, n-C16:0) -> Phosphatidylglycerol (dihexadecanoyl, n-C16:0) + Phosphate  (periplasm)

93. Phospholipase A1 (phosphatidylglycerol, n-C16:0) (periplasm)
   H2O + Phosphatidylglycerol (dihexadecanoyl, n-C16:0) -> 2-Acyl-sn-glycero-3-phosphoglycerol (n-C16:0) + H+ + Hexadecanoate (n-C16:0)  (periplasm)

94. Phosphatidylglycerol phosphate phosphatase (periplasm, n-C16:1), EC 3.1.3.27
   H2O + Phosphatidylglycerophosphate (dihexadec-9-enoyl, n-C16:1) -> Phosphatidylglycerol (dihexadec-9-enoyl, n-C16:1) + Phosphate  (periplasm)

95. Phospholipase A1 (phosphatidylglycerol, n-C16:1) (periplasm)
   H2O + Phosphatidylglycerol (dihexadec-9-enoyl, n-C16:1) -> 2-Acyl-sn-glycero-3-phosphoglycerol (n-C16:1) + H+ + Hexadecenoate (n-C16:1)  (periplasm)

96. Phosphatidylglycerol phosphate phosphatase (periplasm, n-C18:0), EC 3.1.3.27
   H2O + Phosphatidylglycerophosphate (dioctadecanoyl, n-C18:0) -> Phosphatidylglycerol (dioctadecanoyl, n-C18:0) + Phosphate  (periplasm)

97. Cardiolipin synthase (periplasmic, n-C18:0)
   2 Phosphatidylglycerol (dioctadecanoyl, n-C18:0) <-> Cardiolipin (tetraoctadecanoyl, n-C18:0) + Glycerol  (periplasm)
   Genes: WP_083511505.1

98. Cardiolipin hydrolase (periplasm, n-C18:0)
   Cardiolipin (tetraoctadecanoyl, n-C18:0) + H2O -> H+ + 1,2-dioctadecanoyl-sn-glycerol 3-phosphate + Phosphatidylglycerol (dioctadecanoyl, n-C18:0)  (periplasm)

99. Phosphatidate phosphatase (periplasmic, n-C18:0)
   H2O + 1,2-dioctadecanoyl-sn-glycerol 3-phosphate -> 1,2-Diacyl-sn-glycerol (dioctadecanoyl, n-C18:0) + Phosphate  (periplasm)

100. Phospholipase A1 (phosphatidylglycerol, n-C18:0) (periplasm)
   H2O + Phosphatidylglycerol (dioctadecanoyl, n-C18:0) -> 2-Acyl-sn-glycero-3-phosphoglycerol (n-C18:0) + H+ + Octadecanoate (n-C18:0)  (periplasm)

101. Phosphatidylglycerol phosphate phosphatase (periplasm, n-C18:1), EC 3.1.3.27
   H2O + Phosphatidylglycerophosphate (dioctadec-11-enoyl, n-C18:1) -> Phosphatidylglycerol (dioctadec-11-enoyl, n-C18:1) + Phosphate  (periplasm)

102. Phospholipase A1 (phosphatidylglycerol, n-C18:1) (periplasm)
   H2O + Phosphatidylglycerol (dioctadec-11-enoyl, n-C18:1) -> 2-Acyl-sn-glycero-3-phosphoglycerol (n-C18:1) + H+ + Octadecenoate (n-C18:1)  (periplasm)

103. Phospholipase A2 (phosphatidylglycerol, n-C18:1) (periplasm)
   H2O + Phosphatidylglycerol (dioctadec-11-enoyl, n-C18:1) -> 1-Acyl-sn-glycero-3-phosphoglycerol (n-C18:1) + H+ + Octadecenoate (n-C18:1)  (periplasm)

104. Lysophospholipase L1 (2-acylglycerophosphoglycerol, n-C18:1) (periplasm)
   1-Acyl-sn-glycero-3-phosphoglycerol (n-C18:1) + H2O -> Glycerophosphoglycerol + H+ + Octadecenoate (n-C18:1)  (periplasm)

105. Phospholipase A1 (phosphatidylethanolamine, n-C12:0) (periplasm)
   H2O + Phosphatidylethanolamine (didodecanoyl, n-C12:0) -> 2-Acyl-sn-glycero-3-phosphoethanolamine (n-C12:0) + Dodecanoate (n-C12:0) + H+  (periplasm)

106. Phospholipase A1 (phosphatidylethanolamine, n-C14:0) (periplasm)
   H2O + Phosphatidylethanolamine (ditetradecanoyl, n-C14:0) -> 2-Acyl-sn-glycero-3-phosphoethanolamine (n-C14:0) + H+ + Tetradecanoate (n-C14:0)  (periplasm)

107. Phospholipase A1 (phosphatidylethanolamine, n-C14:1) (periplasm)
   H2O + Phosphatidylethanolamine (ditetradec-7-enoyl, n-C14:1) -> 2-Acyl-sn-glycero-3-phosphoethanolamine (n-C14:1) + H+ + Tetradecenoate (n-C14:1)  (periplasm)

108. Phospholipase A1 (phosphatidylethanolamine, n-C16:0) (periplasm), EC 3.1.1.32
   H2O + Phosphatidylethanolamine (dihexadecanoyl, n-C16:0) -> 2-Acyl-sn-glycero-3-phosphoethanolamine (n-C16:0) + H+ + Hexadecanoate (n-C16:0)  (periplasm)

109. Phospholipase A1 (phosphatidylethanolamine, n-C16:1) (periplasm)
   H2O + Phosphatidylethanolamine (dihexadec-9enoyl, n-C16:1) -> 2-Acyl-sn-glycero-3-phosphoethanolamine (n-C16:1) + H+ + Hexadecenoate (n-C16:1)  (periplasm)

110. Phospholipase A1 (phosphatidylethanolamine, n-C18:1) (periplasm)
   H2O + Phosphatidylethanolamine (dioctadec-11-enoyl, n-C18:1) -> 2-Acyl-sn-glycero-3-phosphoethanolamine (n-C18:1) + H+ + Octadecenoate (n-C18:1)  (periplasm)

111. Phospholipase A2 (phosphatidate, n-C14:0) (periplasm), EC 3.1.1.4
   H2O + 1,2-ditetradecanoyl-sn-glycerol 3-phosphate -> 1-tetradecanoyl-sn-glycerol 3-phosphate + H+ + Tetradecanoate (n-C14:0)  (periplasm)

112. Lysophospholipase L1 (2-acylglycerophosphotidate, n-C14:0) (periplasm), EC 3.1.1.5
   1-tetradecanoyl-sn-glycerol 3-phosphate + H2O -> Glycerol 3-phosphate + H+ + Tetradecanoate (n-C14:0)  (periplasm)

113. Phospholipase A2 (phosphatidate, n-C18:1) (periplasm)
   H2O + 1,2-dioctadec-11-enoyl-sn-glycerol 3-phosphate -> 1-octadec-11-enoyl-sn-glycerol 3-phosphate + H+ + Octadecenoate (n-C18:1)  (periplasm)

114. Lysophospholipase L1 (2-acylglycerophosphotidate, n-C18:1) (periplasm)
   1-octadec-11-enoyl-sn-glycerol 3-phosphate + H2O -> Glycerol 3-phosphate + H+ + Octadecenoate (n-C18:1)  (periplasm)

Subsystem: Glycerophospholipid metabolism